A KEGG organism pathway
Organism: Psychroflexus torquis (Prokaryotes > Bacteria > Bacteroidota > Psychroflexus)
Projected from a reference pathway through KEGG orthologs, so not all of it need apply to this organism.

Reactions
- Nitrous oxide => Nitrogen. Nitrogen + 2 Ferricytochrome c + H2O <=> Nitrous oxide + 2 Ferrocytochrome c + 2 H+ (R02804, EC 1.7.2.4). Catalysed by nitrous-oxide reductase: P700755_000691.
- Ammonia => L-Glutamine. ATP + L-Glutamate + Ammonia <=> ADP + Orthophosphate + L-Glutamine (R00253, EC 6.3.1.2). Catalysed by glutamine synthetase: P700755_002895.
- L-Glutamate <=> Ammonia. L-Glutamate + NADP+ + H2O <=> 2-Oxoglutarate + Ammonia + NADPH + H+ (R00248, EC 1.4.1.13, 1.4.1.4). Catalysed by glutamate dehydrogenase (NADP+): P700755_001981; glutamate synthase (NADPH) large chain: P700755_002921; glutamate synthase (NADPH) small chain: P700755_002922.
- L-Glutamine => L-Glutamate. 2 L-Glutamate + NADP+ <=> L-Glutamine + 2-Oxoglutarate + NADPH + H+ (R00114, EC 1.4.1.13). Catalysed by glutamate synthase (NADPH) large chain: P700755_002921; glutamate synthase (NADPH) small chain: P700755_002922.
- CO2 => HCO3-. HCO3- + H+ <=> CO2 + H2O (R10092, EC 4.2.1.1). Catalysed by carbonic anhydrase: P700755_000335, P700755_001704.

This pathway is Nitrogen metabolism - Psychroflexus torquis.
KEGG pathway ptq00910
Class: Metabolism > Energy metabolism

The biological process of the nitrogen cycle is a complex interplay among different microorganisms catalyzing different reactions, where nitrogen is found in various oxidation states ranging from +5 in nitrate to -3 in ammonia. The core nitrogen cycle involves four reduction pathways and two oxidation pathways. Nitrogen fixation is the process of reducing atmospheric molecular nitrogen to ammonia, a biologically useful reduced form incorporated into amino acids and other vital compounds. The ability of fixing atmospheric nitrogen by the nitrogenase enzyme complex is present in restricted prokaryotes (diazotrophs). The other reduction pathways are assimilatory nitrate reduction and dissimilatory nitrate reduction both for conversion to ammonia, and denitrification. Denitrification is a respiration in which nitrate or nitrite is reduced as a terminal electron acceptor under low oxygen or anoxic conditions, producing gaseous nitrogen compounds (N2, NO and N2O) to the atmosphere. The two oxidation pathways are nitrification and anaerobic ammonium oxidation (anammox). Nitrification is the oxidation of ammonia (NH3) with oxygen into nitrite followed by the oxidation of nitrite into nitrate. The first step is performed by ammonia-oxidizing microorganisms (e.g., Nitrosomonas and Nitrosococcus) and the second step by nitrite-oxidizing microorganisms (e.g., Nitrobacter). Anammox is a biochemical process of oxidizing ammonium (NH4+) into dinitrogen gas (N2) using nitrite as an electron acceptor. It occurs in the anammoxosome, a membrane bound compartment inside the cytoplasm, of anammox bacteria (e.g., Planctomycetes).
